Gluconeogenesis in Beijerinckia indica subsp. indica ATCC 9039

Class: Carbohydrate biosynthesis. Proteins placed by automatic annotation (unreviewed entries).

Member: triose-phosphate isomerase (EC 5.3.1.1). Genes: tpiA (Bind_1450, B2IKQ0)
  D-glyceraldehyde 3-phosphate = dihydroxyacetone phosphate [RHEA:18585]
